Pyrimidine catabolism in Colibacter massiliensis DSM 103304
Subsystem of AGORA2 Colibacter massiliensis DSM 103304, a genome-scale metabolic model of Colibacter massiliensis DSM 103304, version 2.01. It holds 11 reactions and 6 genes.

- dUTP + H2O -> dUMP + H+ + Diphosphate in the cytosol. DUTP Diphosphatase (EC 3.6.1.-, 3.6.1.23, 3.6.1.9), encoded by BQ2674_RS02005.
- dUMP + H2O -> Deoxyuridine + phosphate in the cytosol. 5-Nucleotidase (dUMP) (EC 3.1.3.5, 3.1.3.89), encoded by BQ2674_RS00080 or BQ2674_RS00080 or (BQ2674_RS03055 or BQ2674_RS05215).
- H2O + UMP -> phosphate + Uridine in the cytosol. 5-Nucleotidase (UMP) (EC 3.1.3.5), encoded by BQ2674_RS00080 or (BQ2674_RS03055 or BQ2674_RS05215).
- phosphate + Uridine <-> alpha-D-Ribose 1-phosphate + uracil in the cytosol. Pyrimidine-Nucleoside Phosphorylase (Uracil) (EC 2.4.2.2, 2.4.2.3), encoded by BQ2674_RS02020.
- cytosine + alpha-D-Ribose 1-phosphate <-> Cytidine + phosphate in the cytosol. pyrimidine nucleoside phosphorylase cytosine (EC 2.4.2.2), encoded by BQ2674_RS02020.
- Cytidine + H2O + H+ -> Ammonium + Uridine in the cytosol. Cytidine Deaminase (EC 3.5.4.5), encoded by BQ2674_RS02265.
- dCMP + H2O -> Deoxycytidine + phosphate in the cytosol. 5-Nucleotidase (dCMP) (EC 3.1.3.5, 3.1.3.89), encoded by BQ2674_RS00080 or (BQ2674_RS03055 or BQ2674_RS05215).
- Deoxycytidine + H2O + H+ -> Deoxyuridine + Ammonium in the cytosol. Deoxycytidine Deaminase (EC 3.5.4.5), encoded by BQ2674_RS02265.
- CMP + H2O -> Cytidine + phosphate in the cytosol. 5-Nucleotidase (CMP) (EC 3.1.3.5, 3.1.3.91), encoded by BQ2674_RS00080 or (BQ2674_RS03055 or BQ2674_RS05215).
- dTMP + H2O -> phosphate + Thymidine in the cytosol. 5-Nucleotidase (dTMP) (EC 3.1.3.35, 3.1.3.5, 3.1.3.89), encoded by BQ2674_RS00080 or (BQ2674_RS05215 or BQ2674_RS03055).
- phosphate + Thymidine <-> 2-Deoxy-D-ribose 1-phosphate + Thymine in the cytosol. Thymidine Phosphorylase (EC 2.4.2.2, 2.4.2.4), encoded by BQ2674_RS02020.